One subsystem of EMBL GEMs Sodalis praecaptivus HS1, a genome-scale metabolic model of Sodalis praecaptivus HS1: 219 reactions and 24 genes (part 1 of 2).
The model file names no subsystems; reactions are grouped by the subsystem or pathway that their identifiers have in BiGG, VMH, KEGG or MetaCyc, so a group may be only a fragment of its pathway.

1. Acyl-(acyl carrier protein):phosphate acyltransferase (C12:0)
   Dodecanoyl-ACP (n-C12:0ACP) + H+ + Phosphate -> Acyl carrier protein + Dodecanoly-phosphate (n-C12:0)  (cytosol)
   Genes: WP_011410921.1 and WP_025422671.1

2. Acyl-phosphate:glycerol-3-phosphate acyltransferase (C12:0)
   Dodecanoly-phosphate (n-C12:0) + Glycerol 3-phosphate -> 1-dodecanoyl-sn-glycerol 3-phosphate + H+ + Phosphate  (cytosol)
   Genes: WP_025423727.1

3. 1-tetradecanoyl-sn-glycerol 3-phosphate O-acyltransferase (n-C12:0), EC 2.3.1.51
   1-dodecanoyl-sn-glycerol 3-phosphate + Dodecanoyl-ACP (n-C12:0ACP) -> Acyl carrier protein + 1,2-didodecanoyl-sn-glycerol 3-phosphate  (cytosol)
   Genes: WP_025423700.1

4. CDP-diacylglycerol synthetase (n-C12:0), EC 2.7.7.41
   CTP + H+ + 1,2-didodecanoyl-sn-glycerol 3-phosphate -> CDP-1,2-didodecanoylglycerol + Diphosphate  (cytosol)
   Genes: WP_025421113.1

5. CDP-Diacylglycerol pyrophostatase (n-C12:0), EC 3.6.1.26
   CDP-1,2-didodecanoylglycerol + H2O -> CMP + 2 H+ + 1,2-didodecanoyl-sn-glycerol 3-phosphate  (cytosol)
   Genes: WP_025420453.1

6. Phosphatidate phosphatase (n-C12:0)
   H2O + 1,2-didodecanoyl-sn-glycerol 3-phosphate -> 1,2-Diacyl-sn-glycerol (didodecanoyl, n-C12:0) + Phosphate  (cytosol)
   Genes: WP_025422052.1

7. Diacylglycerol kinase (n-C12:0)
   1,2-Diacyl-sn-glycerol (didodecanoyl, n-C12:0) + ATP -> ADP + H+ + 1,2-didodecanoyl-sn-glycerol 3-phosphate  (cytosol)
   Genes: WP_025423666.1

8. Phosphatidylglycerol synthase (n-C12:0), EC 2.7.8.5
   CDP-1,2-didodecanoylglycerol + Glycerol 3-phosphate -> CMP + H+ + Phosphatidylglycerophosphate (didodecanoyl, n-C12:0)  (cytosol)
   Genes: WP_025422740.1

9. Phosphatidylglycerol phosphate phosphatase (n-C14:0), EC 3.1.3.27
   H2O + Phosphatidylglycerophosphate (didodecanoyl, n-C12:0) -> Phosphatidylglycerol (didodecanoyl, n-C12:0) + Phosphate  (cytosol)
   Genes: WP_025422052.1 or WP_038470679.1

10. Phosphatidylserine syntase (n-C12:0), EC 2.7.8.8
   CDP-1,2-didodecanoylglycerol + L-Serine -> CMP + H+ + Phosphatidylserine (didodecanoyl, n-C12:0)  (cytosol)
   Genes: WP_025421141.1

11. Phosphatidylserine decarboxylase (n-C12:0), EC 4.1.1.65
   H+ + Phosphatidylserine (didodecanoyl, n-C12:0) -> CO2 + Phosphatidylethanolamine (didodecanoyl, n-C12:0)  (cytosol)
   Genes: WP_025423647.1

12. Acylphosphatase (C12:0)
   Dodecanoly-phosphate (n-C12:0) + H2O -> Dodecanoate (n-C12:0) + 2 H+ + Phosphate  (cytosol)
   Genes: WP_025422762.1

13. 2-acyl-glycerophospho-ethanolamine acyltransferase (n-C12:0)
   2-Acyl-sn-glycero-3-phosphoethanolamine (n-C12:0) + ATP + Dodecanoate (n-C12:0) -> AMP + Phosphatidylethanolamine (didodecanoyl, n-C12:0) + Diphosphate  (cytosol)
   Genes: WP_025421063.1

14. 2-acyl-glycerophospho-glycerol acyltransferase (n-C12:0)
   2-Acyl-sn-glycero-3-phosphoglycerol (n-C12:0) + ATP + Dodecanoate (n-C12:0) -> AMP + Phosphatidylglycerol (didodecanoyl, n-C12:0) + Diphosphate  (cytosol)
   Genes: WP_025421063.1

15. Acyl-(acyl carrier protein):phosphate acyltransferase (C14:0)
   H+ + Myristoyl-ACP (n-C14:0ACP) + Phosphate -> Acyl carrier protein + Tetradecanoyl-phosphate (n-C14:0)  (cytosol)
   Genes: WP_011410921.1 and WP_025422671.1

16. Acyl-phosphate:glycerol-3-phosphate acyltransferase (C14:0)
   Glycerol 3-phosphate + Tetradecanoyl-phosphate (n-C14:0) -> 1-tetradecanoyl-sn-glycerol 3-phosphate + H+ + Phosphate  (cytosol)
   Genes: WP_025423727.1

17. 1-tetradecanoyl-sn-glycerol 3-phosphate O-acyltransferase (n-C14:0), EC 2.3.1.51
   1-tetradecanoyl-sn-glycerol 3-phosphate + Myristoyl-ACP (n-C14:0ACP) -> Acyl carrier protein + 1,2-ditetradecanoyl-sn-glycerol 3-phosphate  (cytosol)
   Genes: WP_025423700.1

18. CDP-diacylglycerol synthetase (n-C14:0), EC 2.7.7.41
   CTP + H+ + 1,2-ditetradecanoyl-sn-glycerol 3-phosphate -> CDP-1,2-ditetradecanoylglycerol + Diphosphate  (cytosol)
   Genes: WP_025421113.1

19. CDP-Diacylglycerol pyrophostatase (n-C14:0), EC 3.6.1.26
   CDP-1,2-ditetradecanoylglycerol + H2O -> CMP + 2 H+ + 1,2-ditetradecanoyl-sn-glycerol 3-phosphate  (cytosol)
   Genes: WP_025420453.1

20. Phosphatidate phosphatase (n-C14:0)
   H2O + 1,2-ditetradecanoyl-sn-glycerol 3-phosphate -> 1,2-Diacyl-sn-glycerol (ditetradecanoyl, n-C14:0) + Phosphate  (cytosol)
   Genes: WP_025422052.1

21. Diacylglycerol kinase (n-C14:0)
   1,2-Diacyl-sn-glycerol (ditetradecanoyl, n-C14:0) + ATP -> ADP + H+ + 1,2-ditetradecanoyl-sn-glycerol 3-phosphate  (cytosol)
   Genes: WP_025423666.1

22. Phosphatidylglycerol synthase (n-C14:0)
   CDP-1,2-ditetradecanoylglycerol + Glycerol 3-phosphate -> CMP + H+ + Phosphatidylglycerophosphate (ditetradecanoyl, n-C14:0)  (cytosol)
   Genes: WP_025422740.1

23. Phosphatidylglycerol phosphate phosphatase (n-C14:0)
   H2O + Phosphatidylglycerophosphate (ditetradecanoyl, n-C14:0) -> Phosphatidylglycerol (ditetradecanoyl, n-C14:0) + Phosphate  (cytosol)
   Genes: WP_025422052.1 or WP_038470679.1

24. Phosphatidylserine syntase (n-C14:0)
   CDP-1,2-ditetradecanoylglycerol + L-Serine -> CMP + H+ + Phosphatidylserine (ditetradecanoyl, n-C14:0)  (cytosol)
   Genes: WP_025421141.1

25. Phosphatidylserine decarboxylase (n-C14:0)
   H+ + Phosphatidylserine (ditetradecanoyl, n-C14:0) -> CO2 + Phosphatidylethanolamine (ditetradecanoyl, n-C14:0)  (cytosol)
   Genes: WP_025423647.1

26. Acylphosphatase (C14:0)
   H2O + Tetradecanoyl-phosphate (n-C14:0) -> 2 H+ + Phosphate + Tetradecanoate (n-C14:0)  (cytosol)
   Genes: WP_025422762.1

27. 2-acyl-glycerophospho-ethanolamine acyltransferase (n-C14:0)
   2-Acyl-sn-glycero-3-phosphoethanolamine (n-C14:0) + ATP + Tetradecanoate (n-C14:0) -> AMP + Phosphatidylethanolamine (ditetradecanoyl, n-C14:0) + Diphosphate  (cytosol)
   Genes: WP_025421063.1

28. 2-acyl-glycerophospho-glycerol acyltransferase (n-C14:0)
   2-Acyl-sn-glycero-3-phosphoglycerol (n-C14:0) + ATP + Tetradecanoate (n-C14:0) -> AMP + Phosphatidylglycerol (ditetradecanoyl, n-C14:0) + Diphosphate  (cytosol)
   Genes: WP_025421063.1

29. Acyl-(acyl carrier protein):phosphate acyltransferase (C14:1)
   H+ + Phosphate + Cis-tetradec-7-enoyl-[acyl-carrier protein] (n-C14:1) -> Acyl carrier protein + Tetradecanoyl-phosphate (n-C14:1)  (cytosol)
   Genes: WP_011410921.1 and WP_025422671.1

30. Acyl-phosphate:glycerol-3-phosphate acyltransferase (C14:1)
   Glycerol 3-phosphate + Tetradecanoyl-phosphate (n-C14:1) -> 1-tetradec-7-enoyl-sn-glycerol 3-phosphate + H+ + Phosphate  (cytosol)
   Genes: WP_025423727.1

31. 1-tetradec-7-enoyl-sn-glycerol 3-phosphate O-acyltransferase (n-C14:1), EC 2.3.1.51
   1-tetradec-7-enoyl-sn-glycerol 3-phosphate + Cis-tetradec-7-enoyl-[acyl-carrier protein] (n-C14:1) -> Acyl carrier protein + 1,2-ditetradec-7-enoyl-sn-glycerol 3-phosphate  (cytosol)
   Genes: WP_025423700.1

32. CDP-diacylglycerol synthetase (n-C14:1), EC 2.7.7.41
   CTP + H+ + 1,2-ditetradec-7-enoyl-sn-glycerol 3-phosphate -> CDP-1,2-ditetradec-7-enoylglycerol + Diphosphate  (cytosol)
   Genes: WP_025421113.1

33. CDP-Diacylglycerol pyrophostatase (n-C14:1), EC 3.6.1.26
   CDP-1,2-ditetradec-7-enoylglycerol + H2O -> CMP + 2 H+ + 1,2-ditetradec-7-enoyl-sn-glycerol 3-phosphate  (cytosol)
   Genes: WP_025420453.1

34. Phosphatidate phosphatase (n-C14:1)
   H2O + 1,2-ditetradec-7-enoyl-sn-glycerol 3-phosphate -> 1,2-Diacyl-sn-glycerol (ditetradec-7-enoyl, n-C14:1) + Phosphate  (cytosol)
   Genes: WP_025422052.1

35. Diacylglycerol kinase (n-C14:1)
   1,2-Diacyl-sn-glycerol (ditetradec-7-enoyl, n-C14:1) + ATP -> ADP + H+ + 1,2-ditetradec-7-enoyl-sn-glycerol 3-phosphate  (cytosol)
   Genes: WP_025423666.1

36. Phosphatidylglycerol synthase (n-C14:1)
   CDP-1,2-ditetradec-7-enoylglycerol + Glycerol 3-phosphate -> CMP + H+ + Phosphatidylglycerophosphate (ditetradec-7-enoyl, n-C14:1)  (cytosol)
   Genes: WP_025422740.1

37. Phosphatidylglycerol phosphate phosphatase (n-C14:1)
   H2O + Phosphatidylglycerophosphate (ditetradec-7-enoyl, n-C14:1) -> Phosphatidylglycerol (ditetradec-7-enoyl, n-C14:1) + Phosphate  (cytosol)
   Genes: WP_025422052.1 or WP_038470679.1

38. Phosphatidylserine syntase (n-C14:1)
   CDP-1,2-ditetradec-7-enoylglycerol + L-Serine -> CMP + H+ + Phosphatidylserine (ditetradec-7-enoyl, n-C14:1)  (cytosol)
   Genes: WP_025421141.1

39. Phosphatidylserine decarboxylase (n-C14:1)
   H+ + Phosphatidylserine (ditetradec-7-enoyl, n-C14:1) -> CO2 + Phosphatidylethanolamine (ditetradec-7-enoyl, n-C14:1)  (cytosol)
   Genes: WP_025423647.1

40. Acylphosphatase (C14:1)
   H2O + Tetradecanoyl-phosphate (n-C14:1) -> 2 H+ + Phosphate + Tetradecenoate (n-C14:1)  (cytosol)
   Genes: WP_025422762.1

41. 2-acyl-glycerophospho-ethanolamine acyltransferase (n-C14:1)
   2-Acyl-sn-glycero-3-phosphoethanolamine (n-C14:1) + ATP + Tetradecenoate (n-C14:1) -> AMP + Phosphatidylethanolamine (ditetradec-7-enoyl, n-C14:1) + Diphosphate  (cytosol)
   Genes: WP_025421063.1

42. 2-acyl-glycerophospho-glycerol acyltransferase (n-C14:1)
   2-Acyl-sn-glycero-3-phosphoglycerol (n-C14:1) + ATP + Tetradecenoate (n-C14:1) -> AMP + Phosphatidylglycerol (ditetradec-7-enoyl, n-C14:1) + Diphosphate  (cytosol)
   Genes: WP_025421063.1

43. Acyl-(acyl carrier protein):phosphate acyltransferase (C16:0)
   H+ + Palmitoyl-ACP (n-C16:0ACP) + Phosphate -> Acyl carrier protein + Hexadecanoyl-phosphate (n-C16:0)  (cytosol)
   Genes: WP_011410921.1 and WP_025422671.1

44. Acyl-phosphate:glycerol-3-phosphate acyltransferase (C16:0)
   Glycerol 3-phosphate + Hexadecanoyl-phosphate (n-C16:0) -> 1-hexadecanoyl-sn-glycerol 3-phosphate + H+ + Phosphate  (cytosol)
   Genes: WP_025423727.1

45. 1-hexadecanoyl-sn-glycerol 3-phosphate O-acyltransferase (n-C16:0), EC 2.3.1.51
   1-hexadecanoyl-sn-glycerol 3-phosphate + Palmitoyl-ACP (n-C16:0ACP) -> Acyl carrier protein + 1,2-dihexadecanoyl-sn-glycerol 3-phosphate  (cytosol)
   Genes: WP_025423700.1

46. CDP-diacylglycerol synthetase (n-C16:0), EC 2.7.7.41
   CTP + H+ + 1,2-dihexadecanoyl-sn-glycerol 3-phosphate -> CDP-1,2-dihexadecanoylglycerol + Diphosphate  (cytosol)
   Genes: WP_025421113.1

47. CDP-Diacylglycerol pyrophostatase (n-C16:0), EC 3.6.1.26
   CDP-1,2-dihexadecanoylglycerol + H2O -> CMP + 2 H+ + 1,2-dihexadecanoyl-sn-glycerol 3-phosphate  (cytosol)
   Genes: WP_025420453.1

48. Phosphatidate phosphatase (n-C16:0), EC 3.1.3.4
   H2O + 1,2-dihexadecanoyl-sn-glycerol 3-phosphate -> 1,2-Diacyl-sn-glycerol (dihexadecanoyl, n-C16:0) + Phosphate  (cytosol)
   Genes: WP_025422052.1

49. Diacylglycerol kinase (n-C16:0), EC 2.7.1.107
   1,2-Diacyl-sn-glycerol (dihexadecanoyl, n-C16:0) + ATP -> ADP + H+ + 1,2-dihexadecanoyl-sn-glycerol 3-phosphate  (cytosol)
   Genes: WP_025423666.1

50. Phosphatidylglycerol synthase (n-C16:0), EC 2.7.8.5
   CDP-1,2-dihexadecanoylglycerol + Glycerol 3-phosphate -> CMP + H+ + Phosphatidylglycerophosphate (dihexadecanoyl, n-C16:0)  (cytosol)
   Genes: WP_025422740.1

51. Phosphatidylglycerol phosphate phosphatase (n-C16:0), EC 3.1.3.27
   H2O + Phosphatidylglycerophosphate (dihexadecanoyl, n-C16:0) -> Phosphatidylglycerol (dihexadecanoyl, n-C16:0) + Phosphate  (cytosol)
   Genes: WP_025422052.1 or WP_038470679.1

52. Phosphatidylserine syntase (n-C16:0), EC 2.7.8.8
   CDP-1,2-dihexadecanoylglycerol + L-Serine -> CMP + H+ + Phosphatidylserine (dihexadecanoyl, n-C16:0)  (cytosol)
   Genes: WP_025421141.1

53. Phosphatidylserine decarboxylase (n-C16:0), EC 4.1.1.65
   H+ + Phosphatidylserine (dihexadecanoyl, n-C16:0) -> CO2 + Phosphatidylethanolamine (dihexadecanoyl, n-C16:0)  (cytosol)
   Genes: WP_025423647.1

54. Acylphosphatase (C16:0)
   H2O + Hexadecanoyl-phosphate (n-C16:0) -> 2 H+ + Hexadecanoate (n-C16:0) + Phosphate  (cytosol)
   Genes: WP_025422762.1

55. 2-acyl-glycerophospho-ethanolamine acyltransferase (n-C16:0), EC 2.3.1.40
   2-Acyl-sn-glycero-3-phosphoethanolamine (n-C16:0) + ATP + Hexadecanoate (n-C16:0) -> AMP + Phosphatidylethanolamine (dihexadecanoyl, n-C16:0) + Diphosphate  (cytosol)
   Genes: WP_025421063.1

56. 2-acyl-glycerophospho-glycerol acyltransferase (n-C16:0)
   2-Acyl-sn-glycero-3-phosphoglycerol (n-C16:0) + ATP + Hexadecanoate (n-C16:0) -> AMP + Phosphatidylglycerol (dihexadecanoyl, n-C16:0) + Diphosphate  (cytosol)
   Genes: WP_025421063.1

57. Acyl-(acyl carrier protein):phosphate acyltransferase (C16:1)
   H+ + Cis-hexadec-9-enoyl-[acyl-carrier protein] (n-C16:1) + Phosphate -> Acyl carrier protein + Hexadecanoyl-phosphate (n-C16:1)  (cytosol)
   Genes: WP_011410921.1 and WP_025422671.1

58. Acyl-phosphate:glycerol-3-phosphate acyltransferase (C16:1)
   Glycerol 3-phosphate + Hexadecanoyl-phosphate (n-C16:1) -> 1-hexadec-9-enoyl-sn-glycerol 3-phosphate + H+ + Phosphate  (cytosol)
   Genes: WP_025423727.1

59. 1-hexadec-7-enoyl-sn-glycerol 3-phosphate O-acyltransferase (n-C16:1), EC 2.3.1.51
   1-hexadec-9-enoyl-sn-glycerol 3-phosphate + Cis-hexadec-9-enoyl-[acyl-carrier protein] (n-C16:1) -> Acyl carrier protein + 1,2-dihexadec-9-enoyl-sn-glycerol 3-phosphate  (cytosol)
   Genes: WP_025423700.1

60. CDP-diacylglycerol synthetase (n-C16:1), EC 2.7.7.41
   CTP + H+ + 1,2-dihexadec-9-enoyl-sn-glycerol 3-phosphate -> CDP-1,2-dihexadec-9-enoylglycerol + Diphosphate  (cytosol)
   Genes: WP_025421113.1

61. CDP-Diacylglycerol pyrophostatase (n-C16:1), EC 3.6.1.26
   CDP-1,2-dihexadec-9-enoylglycerol + H2O -> CMP + 2 H+ + 1,2-dihexadec-9-enoyl-sn-glycerol 3-phosphate  (cytosol)
   Genes: WP_025420453.1

62. Phosphatidate phosphatase (n-C16:1)
   H2O + 1,2-dihexadec-9-enoyl-sn-glycerol 3-phosphate -> 1,2-Diacyl-sn-glycerol (dihexadec-9-enoyl, n-C16:1) + Phosphate  (cytosol)
   Genes: WP_025422052.1

63. Diacylglycerol kinase (n-C16:1)
   1,2-Diacyl-sn-glycerol (dihexadec-9-enoyl, n-C16:1) + ATP -> ADP + H+ + 1,2-dihexadec-9-enoyl-sn-glycerol 3-phosphate  (cytosol)
   Genes: WP_025423666.1

64. Phosphatidylglycerol synthase (n-C16:1), EC 2.7.8.5
   CDP-1,2-dihexadec-9-enoylglycerol + Glycerol 3-phosphate -> CMP + H+ + Phosphatidylglycerophosphate (dihexadec-9-enoyl, n-C16:1)  (cytosol)
   Genes: WP_025422740.1

65. Phosphatidylglycerol phosphate phosphatase (n-C16:1), EC 3.1.3.27
   H2O + Phosphatidylglycerophosphate (dihexadec-9-enoyl, n-C16:1) -> Phosphatidylglycerol (dihexadec-9-enoyl, n-C16:1) + Phosphate  (cytosol)
   Genes: WP_025422052.1 or WP_038470679.1

66. Phosphatidylserine syntase (n-C16:1), EC 2.7.8.8
   CDP-1,2-dihexadec-9-enoylglycerol + L-Serine -> CMP + H+ + Phosphatidylserine (dihexadec-9-enoyl, n-C16:1)  (cytosol)
   Genes: WP_025421141.1

67. Phosphatidylserine decarboxylase (n-C16:1), EC 4.1.1.65
   H+ + Phosphatidylserine (dihexadec-9-enoyl, n-C16:1) -> CO2 + Phosphatidylethanolamine (dihexadec-9enoyl, n-C16:1)  (cytosol)
   Genes: WP_025423647.1

68. Acylphosphatase (C16:1)
   H2O + Hexadecanoyl-phosphate (n-C16:1) -> 2 H+ + Hexadecenoate (n-C16:1) + Phosphate  (cytosol)
   Genes: WP_025422762.1

69. 2-acyl-glycerophospho-ethanolamine acyltransferase (n-C16:1)
   2-Acyl-sn-glycero-3-phosphoethanolamine (n-C16:1) + ATP + Hexadecenoate (n-C16:1) -> AMP + Phosphatidylethanolamine (dihexadec-9enoyl, n-C16:1) + Diphosphate  (cytosol)
   Genes: WP_025421063.1

70. 2-acyl-glycerophospho-glycerol acyltransferase (n-C16:1)
   2-Acyl-sn-glycero-3-phosphoglycerol (n-C16:1) + ATP + Hexadecenoate (n-C16:1) -> AMP + Phosphatidylglycerol (dihexadec-9-enoyl, n-C16:1) + Diphosphate  (cytosol)
   Genes: WP_025421063.1

71. Acyl-(acyl carrier protein):phosphate acyltransferase (C18:0)
   H+ + Octadecanoyl-ACP (n-C18:0ACP) + Phosphate -> Acyl carrier protein + Octadecanoyl-phosphate (n-C18:0)  (cytosol)
   Genes: WP_011410921.1 and WP_025422671.1

72. Acyl-phosphate:glycerol-3-phosphate acyltransferase (C18:0)
   Glycerol 3-phosphate + Octadecanoyl-phosphate (n-C18:0) -> 1-octadecanoyl-sn-glycerol 3-phosphate + H+ + Phosphate  (cytosol)
   Genes: WP_025423727.1

73. 1-octadecanoyl-sn-glycerol 3-phosphate O-acyltransferase (n-C18:0), EC 2.3.1.51
   1-octadecanoyl-sn-glycerol 3-phosphate + Octadecanoyl-ACP (n-C18:0ACP) -> Acyl carrier protein + 1,2-dioctadecanoyl-sn-glycerol 3-phosphate  (cytosol)
   Genes: WP_025423700.1

74. CDP-diacylglycerol synthetase (n-C18:0), EC 2.7.7.41
   CTP + H+ + 1,2-dioctadecanoyl-sn-glycerol 3-phosphate -> CDP-1,2-dioctadecanoylglycerol + Diphosphate  (cytosol)
   Genes: WP_025421113.1

75. CDP-Diacylglycerol pyrophostatase (n-C18:0), EC 3.6.1.26
   CDP-1,2-dioctadecanoylglycerol + H2O -> CMP + 2 H+ + 1,2-dioctadecanoyl-sn-glycerol 3-phosphate  (cytosol)
   Genes: WP_025420453.1

76. Phosphatidate phosphatase (n-C18:0)
   H2O + 1,2-dioctadecanoyl-sn-glycerol 3-phosphate -> 1,2-Diacyl-sn-glycerol (dioctadecanoyl, n-C18:0) + Phosphate  (cytosol)
   Genes: WP_025422052.1

77. Diacylglycerol kinase (n-C18:0)
   1,2-Diacyl-sn-glycerol (dioctadecanoyl, n-C18:0) + ATP -> ADP + H+ + 1,2-dioctadecanoyl-sn-glycerol 3-phosphate  (cytosol)
   Genes: WP_025423666.1

78. Phosphatidylglycerol synthase (n-C18:0), EC 2.7.8.5
   CDP-1,2-dioctadecanoylglycerol + Glycerol 3-phosphate -> CMP + H+ + Phosphatidylglycerophosphate (dioctadecanoyl, n-C18:0)  (cytosol)
   Genes: WP_025422740.1

79. Phosphatidylglycerol phosphate phosphatase (n-C18:0), EC 3.1.3.27
   H2O + Phosphatidylglycerophosphate (dioctadecanoyl, n-C18:0) -> Phosphatidylglycerol (dioctadecanoyl, n-C18:0) + Phosphate  (cytosol)
   Genes: WP_025422052.1 or WP_038470679.1

80. Phosphatidylserine syntase (n-C18:0), EC 2.7.8.8
   CDP-1,2-dioctadecanoylglycerol + L-Serine -> CMP + H+ + Phosphatidylserine (dioctadecanoyl, n-C18:0)  (cytosol)
   Genes: WP_025421141.1

81. Phosphatidylserine decarboxylase (n-C18:0), EC 4.1.1.65
   H+ + Phosphatidylserine (dioctadecanoyl, n-C18:0) -> CO2 + Phosphatidylethanolamine (dioctadecanoyl, n-C18:0)  (cytosol)
   Genes: WP_025423647.1

82. Acylphosphatase (C18:0)
   H2O + Octadecanoyl-phosphate (n-C18:0) -> 2 H+ + Octadecanoate (n-C18:0) + Phosphate  (cytosol)
   Genes: WP_025422762.1

83. 2-acyl-glycerophospho-ethanolamine acyltransferase (n-C18:0), EC 2.3.1.40
   2-Acyl-sn-glycero-3-phosphoethanolamine (n-C18:0) + ATP + Octadecanoate (n-C18:0) -> AMP + Phosphatidylethanolamine (dioctadecanoyl, n-C18:0) + Diphosphate  (cytosol)
   Genes: WP_025421063.1

84. 2-acyl-glycerophospho-glycerol acyltransferase (n-C18:0)
   2-Acyl-sn-glycero-3-phosphoglycerol (n-C18:0) + ATP + Octadecanoate (n-C18:0) -> AMP + Phosphatidylglycerol (dioctadecanoyl, n-C18:0) + Diphosphate  (cytosol)
   Genes: WP_025421063.1

85. Acyl-(acyl carrier protein):phosphate acyltransferase (C18:1)
   H+ + Cis-octadec-11-enoyl-[acyl-carrier protein] (n-C18:1) + Phosphate -> Acyl carrier protein + Octadecanoyl-phosphate (n-C18:1)  (cytosol)
   Genes: WP_011410921.1 and WP_025422671.1

86. Acyl-phosphate:glycerol-3-phosphate acyltransferase (C18:1)
   Glycerol 3-phosphate + Octadecanoyl-phosphate (n-C18:1) -> 1-octadec-11-enoyl-sn-glycerol 3-phosphate + H+ + Phosphate  (cytosol)
   Genes: WP_025423727.1

87. 1-octadec-7-enoyl-sn-glycerol 3-phosphate O-acyltransferase (n-C18:1), EC 2.3.1.51
   1-octadec-11-enoyl-sn-glycerol 3-phosphate + Cis-octadec-11-enoyl-[acyl-carrier protein] (n-C18:1) -> Acyl carrier protein + 1,2-dioctadec-11-enoyl-sn-glycerol 3-phosphate  (cytosol)
   Genes: WP_025423700.1

88. CDP-diacylglycerol synthetase (n-C18:1), EC 2.7.7.41
   CTP + H+ + 1,2-dioctadec-11-enoyl-sn-glycerol 3-phosphate -> CDP-1,2-dioctadec-11-enoylglycerol + Diphosphate  (cytosol)
   Genes: WP_025421113.1

89. CDP-Diacylglycerol pyrophostatase (n-C18:1), EC 3.6.1.26
   CDP-1,2-dioctadec-11-enoylglycerol + H2O -> CMP + 2 H+ + 1,2-dioctadec-11-enoyl-sn-glycerol 3-phosphate  (cytosol)
   Genes: WP_025420453.1

90. Phosphatidate phosphatase (n-C18:1)
   H2O + 1,2-dioctadec-11-enoyl-sn-glycerol 3-phosphate -> 1,2-Diacyl-sn-glycerol (dioctadec-11-enoyl, n-C18:1) + Phosphate  (cytosol)
   Genes: WP_025422052.1

91. Diacylglycerol kinase (n-C18:1)
   1,2-Diacyl-sn-glycerol (dioctadec-11-enoyl, n-C18:1) + ATP -> ADP + H+ + 1,2-dioctadec-11-enoyl-sn-glycerol 3-phosphate  (cytosol)
   Genes: WP_025423666.1

92. Phosphatidylglycerol synthase (n-C18:1), EC 2.7.8.5
   CDP-1,2-dioctadec-11-enoylglycerol + Glycerol 3-phosphate -> CMP + H+ + Phosphatidylglycerophosphate (dioctadec-11-enoyl, n-C18:1)  (cytosol)
   Genes: WP_025422740.1

93. Phosphatidylglycerol phosphate phosphatase (n-C18:1), EC 3.1.3.27
   H2O + Phosphatidylglycerophosphate (dioctadec-11-enoyl, n-C18:1) -> Phosphatidylglycerol (dioctadec-11-enoyl, n-C18:1) + Phosphate  (cytosol)
   Genes: WP_025422052.1 or WP_038470679.1

94. Phosphatidylserine syntase (n-C18:1), EC 2.7.8.8
   CDP-1,2-dioctadec-11-enoylglycerol + L-Serine -> CMP + H+ + Phosphatidylserine (dioctadec-11-enoyl, n-C18:1)  (cytosol)
   Genes: WP_025421141.1

95. Phosphatidylserine decarboxylase (n-C18:1), EC 4.1.1.65
   H+ + Phosphatidylserine (dioctadec-11-enoyl, n-C18:1) -> CO2 + Phosphatidylethanolamine (dioctadec-11-enoyl, n-C18:1)  (cytosol)
   Genes: WP_025423647.1

96. Acylphosphatase (C18:1)
   H2O + Octadecanoyl-phosphate (n-C18:1) -> 2 H+ + Octadecenoate (n-C18:1) + Phosphate  (cytosol)
   Genes: WP_025422762.1

97. 2-acyl-glycerophospho-ethanolamine acyltransferase (n-C18:1)
   2-Acyl-sn-glycero-3-phosphoethanolamine (n-C18:1) + ATP + Octadecenoate (n-C18:1) -> AMP + Phosphatidylethanolamine (dioctadec-11-enoyl, n-C18:1) + Diphosphate  (cytosol)
   Genes: WP_025421063.1

98. 2-acyl-glycerophospho-glycerol acyltransferase (n-C18:1)
   2-Acyl-sn-glycero-3-phosphoglycerol (n-C18:1) + ATP + Octadecenoate (n-C18:1) -> AMP + Phosphatidylglycerol (dioctadec-11-enoyl, n-C18:1) + Diphosphate  (cytosol)
   Genes: WP_025421063.1

99. Aldose reductase (acetol)
   Acetol + H+ + NADH -> (R)-Propane-1,2-diol + NAD+  (cytosol)
   Genes: WP_025420747.1

100. Glycerol-3-phosphate dehydrogenase (NADP), EC 1.1.1.94
   Dihydroxyacetone phosphate + H+ + NADPH -> Glycerol 3-phosphate + NADP+  (cytosol)
   Genes: WP_038668849.1

101. Glycerol-3-phosphate acyltransferase (C12:0), EC 2.3.1.15
   Dodecanoyl-ACP (n-C12:0ACP) + Glycerol 3-phosphate -> 1-dodecanoyl-sn-glycerol 3-phosphate + Acyl carrier protein  (cytosol)
   Genes: WP_025423972.1 or (WP_011410921.1 and WP_025423972.1)

102. Glycerol-3-phosphate acyltransferase (C14:0), EC 2.3.1.15
   Glycerol 3-phosphate + Myristoyl-ACP (n-C14:0ACP) -> 1-tetradecanoyl-sn-glycerol 3-phosphate + Acyl carrier protein  (cytosol)
   Genes: WP_025423972.1 or (WP_011410921.1 and WP_025423972.1)

103. Glycerol-3-phosphate acyltransferase (C14:1), EC 2.3.1.15
   Glycerol 3-phosphate + Cis-tetradec-7-enoyl-[acyl-carrier protein] (n-C14:1) -> 1-tetradec-7-enoyl-sn-glycerol 3-phosphate + Acyl carrier protein  (cytosol)
   Genes: WP_025423972.1 or (WP_011410921.1 and WP_025423972.1)

104. Glycerol-3-phosphate acyltransferase (C16:0), EC 2.3.1.15
   Glycerol 3-phosphate + Palmitoyl-ACP (n-C16:0ACP) -> 1-hexadecanoyl-sn-glycerol 3-phosphate + Acyl carrier protein  (cytosol)
   Genes: WP_025423972.1 or (WP_011410921.1 and WP_025423972.1)

105. Glycerol-3-phosphate acyltransferase (C16:1), EC 2.3.1.15
   Glycerol 3-phosphate + Cis-hexadec-9-enoyl-[acyl-carrier protein] (n-C16:1) -> 1-hexadec-9-enoyl-sn-glycerol 3-phosphate + Acyl carrier protein  (cytosol)
   Genes: WP_025423972.1 or (WP_011410921.1 and WP_025423972.1)

106. Glycerol-3-phosphate acyltransferase (C18:0), EC 2.3.1.15
   Glycerol 3-phosphate + Octadecanoyl-ACP (n-C18:0ACP) -> 1-octadecanoyl-sn-glycerol 3-phosphate + Acyl carrier protein  (cytosol)
   Genes: WP_025423972.1 or (WP_011410921.1 and WP_025423972.1)

107. Glycerol-3-phosphate acyltransferase (C18:1), EC 2.3.1.15
   Glycerol 3-phosphate + Cis-octadec-11-enoyl-[acyl-carrier protein] (n-C18:1) -> 1-octadec-11-enoyl-sn-glycerol 3-phosphate + Acyl carrier protein  (cytosol)
   Genes: WP_025423972.1 or (WP_011410921.1 and WP_025423972.1)

108. Glycerophosphodiester phosphodiesterase (Glycerophosphocholine), EC 3.1.4.46
   Sn-Glycero-3-phosphocholine + H2O -> Choline + Glycerol 3-phosphate + H+  (cytosol)
   Genes: WP_025420507.1

109. Glycerophosphodiester phosphodiesterase (Glycerophosphoserine), EC 3.1.4.46
   Glycerophosphoserine + H2O -> Glycerol 3-phosphate + H+ + L-Serine  (cytosol)
   Genes: WP_025420507.1

110. Glycerophosphodiester phosphodiesterase (Glycerophosphoinositol), EC 3.1.4.44
   Sn-Glycero-3-phospho-1-inositol + H2O -> Glycerol 3-phosphate + H+ + Myo-Inositol  (cytosol)
   Genes: WP_025420507.1

111. Lysophospholipase L2 (2-acylglycerophosphotidate, n-C12:0), EC 3.1.1.5
   2-dodecanoyl-sn-glycerol 3-phosphate + H2O -> Dodecanoate (n-C12:0) + Glycerol 3-phosphate + 2 H+  (cytosol)
   Genes: WP_025420600.1

112. Lysophospholipase L2 (2-acylglycerophosphotidate, n-C14:0), EC 3.1.1.5
   2-tetradecanoyl-sn-glycerol 3-phosphate + H2O -> Glycerol 3-phosphate + 2 H+ + Tetradecanoate (n-C14:0)  (cytosol)
   Genes: WP_025420600.1

113. Lysophospholipase L2 (2-acylglycerophosphotidate, n-C14:1), EC 3.1.1.5
   2-tetradec-7-enoyl-sn-glycerol 3-phosphate + H2O -> Glycerol 3-phosphate + 2 H+ + Tetradecenoate (n-C14:1)  (cytosol)
   Genes: WP_025420600.1

114. Lysophospholipase L2 (2-acylglycerophosphotidate, n-C16:0), EC 3.1.1.5
   2-hexadecanoyl-sn-glycerol 3-phosphate + H2O -> Glycerol 3-phosphate + 2 H+ + Hexadecanoate (n-C16:0)  (cytosol)
   Genes: WP_025420600.1

Subsystem: Glycerophospholipid metabolism